L-cysteine biosynthesis in Lachnospira pectinoschiza

Class: Amino-acid biosynthesis. Proteins placed by automatic annotation (unreviewed entries).

Sub-pathway: L-cysteine from L-serine
Step 1 of 2: serine O-acetyltransferase (EC 2.3.1.30). Genes: SAMN05216544_2174 (A0A1G9ZJ53)
  L-serine + acetyl-CoA = O-acetyl-L-serine + CoA [RHEA:24560]
Step 2 of 2: cysteine synthase (EC 2.5.1.47). Genes: SAMN05216544_0214 (A0A1G9T4X5)
  O-acetyl-L-serine + hydrogen sulfide = L-cysteine + acetate [RHEA:14829]
